# Mismatch repair - Desulfurispirillum indicum
KEGG pathway din03430
Organism: Desulfurispirillum indicum (Prokaryotes > Bacteria > Chrysiogenota > Desulfurispirillum)
Derived from the reference map by orthology, which does not show that the pathway is active here.
Only part of this genome's gene assignments is listed here.
Class: Genetic Information Processing > Replication and repair

## Genes
- Selin_0670: Exonuclease RNase T and DNA polymerase III [K02342; EC 2.7.7.7]
- Selin_1940: DNA polymerase III, subunits gamma and tau [K02343; EC 2.7.7.7]
- Selin_2053: DNA mismatch repair protein MutL [K03572]
- Selin_0771: exodeoxyribonuclease VII, large subunit [K03601; EC 3.1.11.6]
- Selin_0081: UvrD/REP helicase [K03657; EC 5.6.2.4]
- Selin_0796: MutS2 family protein [K07456]
